Organism: Nitrogeniibacter mangrovi. Proteins placed by automatic annotation (unreviewed entries).

Sub-pathway: protoheme from protoporphyrin-IX
Step 1 of 1: protoporphyrin ferrochelatase (EC 4.98.1.1); coproporphyrin ferrochelatase (EC 4.99.1.9). Genes: hemH (G3580_11265, A0A6C1B7F1)
  heme b + 2 H(+) = protoporphyrin IX + Fe(2+) [RHEA:22584]
  Fe-coproporphyrin III + 2 H(+) = coproporphyrin III + Fe(2+) [RHEA:49572]

Not placed at a step:
Other members. Genes: G3580_05480 (A0A6C1B0L5)

Pathway: protoheme biosynthesis (porphyrin-containing compound metabolism) in Nitrogeniibacter mangrovi.
